One subsystem of Path2Models BMID000000140638, a genome-scale metabolic model of Nematostella vectensis: 1 reaction and 2 genes.
The model assigns no subsystems; reactions are grouped by the KEGG pathway of their KEGG reaction, so a group may be only a fragment of its pathway. Arrows are two-way because the pipeline did not curate directions.

- H(+) + malonyl-CoA(5-) + ADP + phosphate ⇌ acetyl-CoA(4-) + ATP + bicarbonate in the intracellular. Acetyl-CoA:carbon-dioxide ligase (ADP-forming) (EC 6.4.1.2), encoded by NEMVE_v1g148718 or NEMVE_v1g20079. KEGG R00742.

Genes: NEMVE_v1g148718, NEMVE_v1g20079

Subsystem: Aflatoxin biosynthesis